Gut microbiome atlas model msp_0366, a genome-scale metabolic model of unclassified Caecibacter (metagenomic species pangenome msp_0366): subsystems with one or two reactions
The model file names no subsystems; reactions are grouped by the subsystem or pathway that their identifiers have in BiGG, VMH, KEGG or MetaCyc, so a group may be only a fragment of its pathway.

- H2O + PPi → 2 Phosphate + 2 H+ in the cytosol. Pyrophosphate phosphohydrolase (EC 3.6.1.1), no gene assigned.
Subsystem: (aminomethyl)phosphonate degradation

- NAD + CoA + Pyruvate → NADH + CO2 + Acetyl-CoA in the cytosol. pyruvate:NAD+ 2-oxidoreductase (CoA-acetylating) (EC 1.2.4.1, 1.8.1.4, 2.3.1.12, 1.2.1.51), no gene assigned.
Subsystem: pyruvate fermentation to acetate and lactate I

- 2 O2- → O2 + H2O2 in the cytosol. Superoxide:superoxide oxidoreductase (EC 1.15.1.1), no gene assigned.
Subsystem: superoxide radicals degradation

- L-Alanine ⇌ D-Alanine in the cytosol. L-Alanine racemase (EC 5.1.1.1), no gene assigned.
- ATP + 2 D-Alanine → ADP + Phosphate + H+ + Ala-Ala in the cytosol. D-AlanineD-Alanine ligase (ADP-forming) (EC 6.3.2.4), no gene assigned.
Subsystem: D-Alanine metabolism

- H2O + GTP → Formate + H+ + 7,8-Dihydroneopterin 3'-triphosphate in the cytosol. GTP 7,8-8,9-dihydrolase (EC 3.5.4.16), no gene assigned.
Subsystem: superpathway of chorismate metabolism

- L-Lysine + H+ → CO2 + Cadaverine in the cytosol. L-Lysine carboxy-lyase (EC 4.1.1.18), no gene assigned.
- H2O + NAD + 4-Trimethylammoniobutanal → NADH + 2 H+ + gamma-butyrobetaine in the cytosol. 4-Trimethylammoniobutanal:NAD+ 1-oxidoreductase (EC 1.2.1.3, 1.2.1.47), no gene assigned.
Subsystem: Lysine degradation

- MTTL + O-Acetyl-L-homoserine → Acetate + L-Methionine + H+ in the cytosol. O-Acetyl-L-homoserine acetate-lyase (adding methanethiol) (EC 2.5.1.49, 4.2.99.10), no gene assigned.
Subsystem: S-methyl-5-thio-alpha-D-ribose 1-phosphate degradation II

- H2O + Phosphonoacetaldehyde → Phosphate + Acetaldehyde in the cytosol. 2-Phosphonoacetaldehyde phosphonohydrolase (EC 3.11.1.1), no gene assigned.
- Acetyl-CoA + Demethylphosphinothricin ⇌ CoA + N-Adpt in the cytosol. acetyl-CoA:demethylphosphinothricin N-acetyltransferase (EC 2.3.1.-, 2.3.1.183), no gene assigned.
Subsystem: Phosphonate and phosphinate metabolism

- PPi + Biotinyl-5-AMP → ATP + H+ + BIOT in the cytosol. Biotin:CoA ligase (AMP-forming) (EC 6.2.1.11, 6.3.4.9, 6.3.4.10, 6.3.4.11, 6.3.4.15), no gene assigned.
- Biotinyl-5-AMP + Apo-[carboxylase] → AMP + Holo-[carboxylase] in the cytosol. Biotinyl-5'-AMP:apo-[carboxylase] ligase (AMP-forming) (EC 6.3.4.9, 6.3.4.10, 6.3.4.11, 6.3.4.15), no gene assigned.
Subsystem: Biotin metabolism

- CoA + 3-Oxohexanoyl-CoA → Acetyl-CoA + Butyryl-CoA in the cytosol. Acetyl-CoA:acetyl-CoA C-acetyltransferase (EC 2.3.1.9, 2.3.1.16), no gene assigned.
Subsystem: Fatty acid elongation

- HMG-CoA ⇌ Acetyl-CoA + Acetoacetate in the cytosol. (S)-3-Hydroxy-3-methylglutaryl-CoA acetoacetate-lyase (EC 4.1.3.4), no gene assigned.
Subsystem: Synthesis and degradation of ketone bodies

- D-Arabinose5-phosphate ⇌ D-Ribulose5-phosphate in the cytosol. D-Arabinose-5-phosphate ketol-isomerase (EC 5.3.1.13), no gene assigned.
Subsystem: superpathway of (Kdo)2-lipid A biosynthesis

- UDP-galactose + Undecaprenylphosphate ⇌ UMP + alpha-D-Galactosyl-diphosphoundecaprenol in the cytosol. UDP galactose:undecaprenyl-phosphate galactose phosphotransferase (EC 2.7.8.6), no gene assigned.
Subsystem: succinoglycan biosynthesis

- 4-Hydroxy-2-ketopimelate ⇌ Pyruvate + 4-Oxobutanoate in the cytosol. 4-hydroxy-2-oxo-heptandioate succinate semialdehyde-lyase (EC 4.1.2.-), no gene assigned.
Subsystem: 4-hydroxyphenylacetate degradation

- NADH + H+ + 5-Dehydrogluconate → NAD + GLCN in the cytosol. D-Gluconate:NAD+ 5-oxidoreductase (EC 1.1.1.69), no gene assigned.
- NADPH + H+ + 5-Dehydrogluconate → NADP + GLCN in the cytosol. D-Gluconate:NADP+ 5-oxidoreductase (EC 1.1.1.69), no gene assigned.
Subsystem: L-idonate degradation

- ATP + Sedoheptulose7-phosphate → ADP + Sedoheptulose 1,7-bisphosphate in the cytosol. ATP:Sedoheptulose 7-phosphate 1-phosphotransferase (EC 2.7.1.11), no gene assigned.
Subsystem: sedoheptulose bisphosphate bypass

- Pyruvate + L-Aspartate4-semialdehyde → 2 H2O + H+ + Dihydrodipicolinate in the cytosol. L-Aspartate-4-semialdehyde hydro-lyase (adding pyruvate and (EC 4.2.1.52), no gene assigned.
Subsystem: L-lysine biosynthesis I

- Succinyl-CoA + Itaconate ⇌ Succinate + Itaconyl-CoA in the cytosol. Succinyl-CoA:citramalate CoA-transferase (EC 2.8.3.7), no gene assigned.
Subsystem: C5-Branched dibasic acid metabolism

- NADP + Hg → NADPH + H+ + Hg2+ in the cytosol. Hg:NADP+ oxidoreductase (EC 1.16.1.1), no gene assigned.
Subsystem: phenylmercury acetate degradation

- NADH + H+ + D-Lactaldehyde → NAD + (R)-1,2-Propanediol in the cytosol. (R)-Propane-1,2-diol:NAD+ oxidoreductase (EC 1.1.1.77), no gene assigned.
Subsystem: methylglyoxal degradation VI

- O-Acetyl-L-serine + Selenide ⇌ Acetate + H+ + Selenocysteine in the cytosol. O3-Acetyl-L-serine acetate-lyase (adding hydrogen sulfide) (EC 2.5.1.47), no gene assigned.
Subsystem: superpathway of seleno-compound metabolism

- H2O + 2-Oxepanone → H+ + 6-Hydroxyhexanoate in the cytosol. epsilon-Caprolactone lactonohydrolase (EC 3.1.1.17), no gene assigned.
- NADPH + H+ + 6-Oxohexanoate → NADP + 6-Hydroxyhexanoate in the cytosol. 6-Hydroxyhexanoate:NADP+ oxidoreductase (EC 1.1.1.2), no gene assigned.
Subsystem: Caprolactam degradation

- H2O + Leukotriene C4 ⇌ L-Glutamate + LTD4 in the cytosol. (5-Glutamyl)-peptide:amino-acid 5-glutamyltransferase (EC 2.3.2.2), no gene assigned.
Subsystem: arachidonate metabolites biosynthesis

- (S)-4-Hydroxymandelate ⇌ (R)-4-Hydroxymandelate in the cytosol. (S)-4-Hydroxymandelate racemase (EC 5.1.2.2), no gene assigned.
Subsystem: 4-hydroxymandelate degradation

- H2O + NADP + 2,4-Diaminopentanoate ⇌ NADPH + NH3 + H+ + 2-Amino-4-oxopentanoate in the cytosol. D-threo-2,4-diaminopentanoate:NADP+ oxidoreductase(phosphorylating) (EC 1.2.1.12, 1.4.1.12), no gene assigned.
Subsystem: D-Arginine and D-ornithine metabolism

- S-Adenosyl-L-methionine + Zymosterol → S-Adenosyl-homocysteine + H+ + Fecosterol in the cytosol. S-Adenosyl-L-methionine:zymosterol C-methyltransferase (EC 2.1.1.41), no gene assigned.
- S-Adenosyl-L-methionine + Cycloartenol → S-Adenosyl-homocysteine + H+ + 24-Methylenecycloartanol in the cytosol. rxn07312 (EC 2.1.1.41), no gene assigned.
Subsystem: Steroid biosynthesis

- H2O + 3-Ketolactose → beta-D-Glucose + 3-Keto-beta-D-galactose in the cytosol. 3-Ketolactose galactohydrolase (EC 3.2.1.23), no gene assigned.
Subsystem: lactose degradation II

- NAD + 2,5-Dichloro-2,5-cyclohexadiene-1,4-diol → NADH + H+ + 2,5-Dichlorohydroquinone in the cytosol. 2,5-dichloro-2,5-cyclohexadiene-1,4-diol:NAD+ oxidoreductase (EC 1.3.1.-), no gene assigned.
- H2O + Chloroacetic acid ⇌ H+ + Cl- + Glycolate in the cytosol. Chloroacetic acid halidohydrolase (EC 3.8.1.2, 3.8.1.3), no gene assigned.
Subsystem: Chlorocyclohexane and chlorobenzene degradation

- Pyruvate + Propanal ⇌ 4-Hydroxy-2-oxohexanoate in the cytosol. 4-hydroxy-2-oxopentanoate aldolase(p-xylene) (EC 4.1.3.-), no gene assigned.
Subsystem: Xylene degradation

- UDP-N-acetyl-D-mannosamine + Undecaprenyl diphospho N-acetyl-glucosamine ⇌ UDP + N-Acetyl-beta-D-mannosaminyl-1,4-N-acetyl-D- glucosaminyldiphosphoundecaprenol in the cytosol. UDP-N-acetyl-D-mannosamine:N-acetyl-beta-D- (EC 2.4.1.187), no gene assigned.
Subsystem: poly(ribitol phosphate) wall teichoic acid biosynthesis I (B. subtilis)

- NADPH + H+ + Acetoacetyl-CoA → NADP + 3-Hydroxybutanoyl-CoA in the cytosol. (S)-3-Hydroxybutanoyl-CoA:NADP+ oxidoreductase (EC 1.1.1.157), no gene assigned.
Subsystem: acetyl-CoA fermentation to butanoate II

- NADH + FMN + H+ → NAD + FMNH2 in the cytosol. FMNH2:NAD+ oxidoreductase (EC 1.5.1.29), no gene assigned.
- NADPH + FMN + H+ → NADP + FMNH2 in the cytosol. FMNH2:NADP+ oxidoreductase (EC 1.5.1.29), no gene assigned.
Subsystem: Butirosin and neomycin biosynthesis

- H2O + NAD + Perillaldehyde → NADH + 2 H+ + Perillic acid in the cytosol. Aldehyde:NAD+ oxidoreductase (EC 1.2.1.3), no gene assigned.
- H2O + (4S,7R)-4-Isopropenyl-7-methyl-2-oxo-oxepanone → (3S)-6-Hydroxy-3-isopropenyl-heptanoate in the cytosol. 4-isopropenyl-7-methyloxepan-2-one lactonohydrolase (EC 3.1.1.83), no gene assigned.
Subsystem: Limonene and pinene degradation

- ribose-5-phosphate + Aminofructose 6-phosphate → Sedoheptulose7-phosphate + Iminoerythrose 4-phosphate in the cytosol. sedoheptulose-7-phosphate:D-glyceraldehyde-3-phosphate (EC 2.2.1.1), no gene assigned.
Subsystem: Biosynthesis of ansamycins

- NADH + H+ + 1-Naphthaldehyde → NAD + 1-Naphthalenemethanol in the cytosol. alcohol:NAD+ oxidoreductase (EC 1.1.1.1), no gene assigned.
- NADH + H+ + 2-Naphthaldehyde → NAD + (2-Naphthyl)methanol in the cytosol. alcohol:NAD+ oxidoreductase (EC 1.1.1.1), no gene assigned.
Subsystem: Naphthalene degradation

- S-Adenosyl-homocysteine + H+ + Precorrin 2 → S-Adenosyl-L-methionine + Precorrin 1 in the cytosol. S-adenosyl-L-methionine:precorrin-1 C-methyltransferase (EC 2.1.1.107), no gene assigned.
- S-Adenosyl-homocysteine + H+ + Precorrin 1 → S-Adenosyl-L-methionine + UroporphyrinogenIII in the cytosol. S-adenosyl-L-methionine:uroporphyrinogen-III C-methyltransferase (EC 2.1.1.107), no gene assigned.
Subsystem: adenosylcobalamin biosynthesis II (aerobic)

- Oxalate + Formyl-CoA ⇌ Formate + Oxalyl-CoA in the cytosol. formyl-CoA:oxalate CoA-transferase (EC 2.8.3.16), no gene assigned.
Subsystem: oxalate degradation II

- ATP + CoA + H+ + Myristic acid → PPi + AMP + Myristoyl-CoA in the cytosol. fatty-acid--CoA ligase (tetradecanoate) (EC 6.2.1.3), no gene assigned.
Subsystem: long-chain fatty acid activation

- GDP-mannose + Dolichyl phosphate ⇌ GDP + Dolichyl phosphate D-mannose in the cytosol. GDPmannose:dolichyl-phosphate O-beta-D-mannosyltransferase (EC 2.4.1.83), no gene assigned.
Subsystem: N-Glycan biosynthesis

- H2O + GM2 → N-Acetyl-D-chondrosamine + GM3 in the cytosol. N-Acetyl-D-galactosaminyl-(N-acetylneuraminyl)-D-galactosyl-D- (EC 3.2.1.52), no gene assigned.
Subsystem: Glycosphingolipid biosynthesis - ganglio series

- S-Adenosyl-L-methionine + Methylarsonite ⇌ S-Adenosyl-homocysteine + 2 H+ + Cacodylate in the cytosol. S-adenosyl-L-methionine:methylarsonite As-methyltransferase (EC 2.1.1.137), no gene assigned.
Subsystem: arsenate detoxification I (glutaredoxin)

- H2O + Penam → H+ + Penicilloic acid in the cytosol. Penicillin hydrolase (EC 3.5.2.6), no gene assigned.
Subsystem: Penicillin and cephalosporin biosynthesis

- 2 ATP + NH3 + H2CO3 → 2 ADP + Phosphate + H+ + Carbamoylphosphate in the cytosol. rxn07456 (EC 6.3.5.5), no gene assigned.
Subsystem: UREA CYCLE

- H2O + Ala-Ala ⇌ 2 D-Alanine in the cytosol. D-Ala-D-Ala dipeptidase (EC 3.4.13.22, 3.4.17.14), no gene assigned.
Subsystem: vancomycin resistance I

- NADPH + H+ + 3-Oxostearoyl-CoA → NADP + 3-Hydroxystearoyl-CoA in the cytosol. rxn07573 (EC 1.1.1.-), no gene assigned.
Subsystem: Biosynthesis of unsaturated fatty acids

- PLCT + (E)-Cinnamoyl-CoA ⇌ (E)-Cinnamate + (R)-Phenyllactyl-CoA in the cytosol. (E)-cinnamoyl-CoA:(R)-phenyllactate CoA-transferase (EC 2.8.3.17), no gene assigned.
Subsystem: Tropane, piperidine and pyridine alkaloid biosynthesis

- 3-Hydroxy-3-(4-methylpent-3-en-1-yl)glutaryl-CoA ⇌ Acetate + 7-Methyl-3-oxo-6-octenoyl-CoA in the cytosol. 3-hydroxy-3-(4-methylpent-3-en-1-yl)glutaryl-CoA acetate-lyase (EC 4.1.99.-, 4.1.3.26), no gene assigned.
Subsystem: Geraniol degradation

- UDP-N-acetylglucosamine + Undecaprenylphosphate ⇌ UMP + Undecaprenyl diphospho N-acetyl-glucosamine in the cytosol. UDP-N-acetylglucosamine:undecaprenylphosphate N-acetylglucosamine -1-phosphate transferase (EC 2.7.8.33), no gene assigned.
Subsystem: enterobacterial common antigen biosynthesis

- NAD + CoA + 2-Oxoglutarate → NADH + CO2 + Succinyl-CoA in the cytosol. 2-Oxogluterate dehydrogenase (EC 1.2.4.2, 1.8.1.4, 2.3.1.61), no gene assigned.
Subsystem: superpathway of cytosolic glycolysis (plants), pyruvate dehydrogenase and TCA cycle

- NADH + H+ + (2E)-Hexadecenoyl-[acp] → NAD + Palmitoyl-ACP in the cytosol. enoyl-[acyl-carrier-protein] reductase (NADH) (n-C16:0) (EC 1.3.1.9), no gene assigned.
Subsystem: superpathway of fatty acid biosynthesis II (plant)

- NADPH + H+ + 2-Aceto-2-hydroxybutanoate → NADP + 2,3-Dihydroxy-3-methylvalerate in the cytosol. ketol-acid reductoisomerase (2-Acetolactate) (EC 1.1.1.86), no gene assigned.
Subsystem: superpathway of branched chain amino acid biosynthesis

- D-Lactate + Ubiquinone-8 → Pyruvate + Ubiquinol-8 in the cytosol. D-lactate dehydrogenase (EC 1.1.2.4), no gene assigned.
Subsystem: superpathway of methylglyoxal degradation

- Glycerol-3-phosphate + strcoa → CoA + 1-octadecanoyl-sn-glycerol 3-phosphate in the cytosol. stearoyl-glycerol-3-phosphate O-acyltransferase (EC 2.3.1.15), no gene assigned.
Subsystem: superpathway of phospholipid biosynthesis I (bacteria)

- H2O + Luteolin 7-O-[beta-D-glucuronosyl-(1->2)-beta-D-glucuronide]-4'-O-beta-D- glucuronide → Glucuronate + Luteolin 7-O-beta-D-diglucuronide in the cytosol. beta-D-glucuronoside glucuronosohydrolase (EC 3.2.1.31), no gene assigned.
Subsystem: Flavone and flavonol biosynthesis

- H2O + O2 + S-Sulfanylglutathione → GSH + Sulfite in the cytosol. S-sulfanylglutathione:oxygen oxidoreductase (EC 1.13.11.18), no gene assigned.
Subsystem: sulfide oxidation III (persulfide dioxygenase)

- NADP + L-Sorbosonate ⇌ NADPH + H+ + 2,5-diketo-D-gluconate in the cytosol. 2-dehydro-L-idonate:NADP+ 5-oxidoreductase (EC 1.1.1.274), no gene assigned.
Subsystem: ketogluconate metabolism

- ADP [cytosol] + Phosphate [cytosol] + 4 H+ [extracellularC] → H2O [cytosol] + ATP [cytosol] + 3 H+ [cytosol]. ATP synthase (four protons for one ATP) (periplasm) (EC 3.6.3.14, 7.1.2.2), no gene assigned.
Subsystem: ATP biosynthesis

- ADP + Phosphate + Isovaleryl-CoA → ATP + CoA + Isovaleric acid in the cytosol. 4-Methyl-2-oxopentanoate:NAD+ oxidoreductase (EC 1.2.1.25), no gene assigned.
Subsystem: L-leucine degradation I